1-deoxy-D-xylulose 5-phosphate biosynthesis in Microbulbifer thermotolerans

Class: Metabolic intermediate biosynthesis. Proteins placed by automatic annotation (unreviewed entries).

Sub-pathway: 1-deoxy-D-xylulose 5-phosphate from D-glyceraldehyde 3-phosphate and pyruvate
Step 1 of 1: 1-deoxy-D-xylulose-5-phosphate synthase (EC 2.2.1.7). Genes: dxs (A3224_12530, A0A143HNJ6)
  D-glyceraldehyde 3-phosphate + pyruvate + H(+) = 1-deoxy-D-xylulose 5-phosphate + CO2 [RHEA:12605]
